Organism: Arachis ipaensis
Source: PlantRegMap
Method: promoter motif matches that lie in conserved elements or pass the FunTFBS conservation filter

Targets with a functional binding site (FunTFBS) (6):
Araip.07U0F, Araip.33FK6, Araip.MP4SQ, Araip.RI301, Araip.RV3KN, Araip.T7TAP

Targets with a motif in a conserved element (71):
Araip.02L76, Araip.08Z17, Araip.0Q8IW, Araip.0VQ9W, Araip.1J771, Araip.1U97H, Araip.2BE6W, Araip.2L7YD, Araip.36VDQ, Araip.40BP3, Araip.4VJ7J, Araip.51F0M, Araip.647BE, Araip.6PJ8B, Araip.72BP3, Araip.76DPT, Araip.8GH41, Araip.95Z6M, Araip.965E6, Araip.9CB1N, Araip.9JP8R, Araip.A70P4, Araip.A81A1, Araip.ALQ7T, Araip.B4CGF,
Araip.B72DY, Araip.C16FL, Araip.C3FWP, Araip.C57WH, Araip.CEI9B, Araip.D2S2M, Araip.D5FHV, Araip.D8XCD, Araip.ES10R, Araip.F6KVE, Araip.FQ90S, Araip.GB4XD, Araip.H81H9, Araip.IFP77, Araip.J6DER, Araip.JB4PG, Araip.JQ4PF, Araip.KW1YW, Araip.KY2NA, Araip.LQU55, Araip.MT85H, Araip.PPF36, Araip.Q6V99, Araip.QDA4J, Araip.QFA8P,
Araip.RAV39, Araip.RRM92, Araip.S6UEZ, Araip.SDL5P, Araip.SH6Q8, Araip.U1IEA, Araip.U1K2F, Araip.U3HJ0, Araip.UEX6X, Araip.VBG8I, Araip.VH9FH, Araip.W7NUY, Araip.WP8Q7, Araip.X1FMY, Araip.X44XR, Araip.X6Q8L, Araip.XP3B6, Araip.Y2QNB, Araip.Z0C3W, Araip.ZK7F1, Araip.ZSM5V

Regulon: Araip.U94IX targets
